Gut microbiome atlas model msp_1233: Thiamine metabolism
Organism: unclassified RF39 Mollicutes (metagenomic species pangenome msp_1233)
7 reactions.
The model file names no subsystems; reactions are grouped by the subsystem or pathway that their identifiers have in BiGG, VMH, KEGG or MetaCyc, so a group may be only a fragment of its pathway.

1. ATP:4-amino-5-hydroxymethyl-2-methylpyrimidine 5-phosphotransferase (rxn02484), EC 2.7.1.49
   ATP + Toxopyrimidine → ADP + 4-Amino-5-phosphomethyl-2-methylpyrimidine  (cytosol)

2. ATP:4-amino-2-methyl-5-phosphomethylpyrimidine phosphotransferase (rxn03108), EC 2.7.4.7
   ATP + 4-Amino-5-phosphomethyl-2-methylpyrimidine ⇌ ADP + 4-Amino-2-methyl-5-diphosphomethylpyrimidine  (cytosol)

3. 2-Methyl-4-amino-5-hydroxymethylpyrimidine-diphosphate:4-methyl-5- (rxn02305), EC 2.5.1.3
   H+ + 4-Methyl-5--2-phosphoethyl-thiazole + 4-Amino-2-methyl-5-diphosphomethylpyrimidine ⇌ PPi + Thiamine phosphate  (cytosol)

4. thiamin phosphatase, extracellular (rxn01539), EC 3.1.3.-, 3.1.3.2
   H2O + Thiamine phosphate → Phosphate + H+ + Thiamin  (cytosol)

5. ATP:thiamin pyrophosphotransferase (rxn00440), EC 2.7.6.2
   ATP + Thiamin → AMP + TPP  (cytosol)

6. Thiamin diphosphate phosphohydrolase (rxn00436), EC 3.6.1.15
   H2O + TPP → Phosphate + H+ + Thiamine phosphate  (cytosol)

7. L-cysteine:[ThiI] sulfurtransferase (rxn07292), EC 2.8.1.7
   L-Cysteine + C15811 ⇌ L-Alanine + C15812  (cytosol)